EMBL GEMs Agrobacterium vitis S4: Membrane Metabolism
Organism: Agrobacterium vitis S4
13 reactions and 4 genes.
The model file names no subsystems; reactions are grouped by the subsystem or pathway that their identifiers have in BiGG, VMH, KEGG or MetaCyc, so a group may be only a fragment of its pathway.

reaction | equation | compartment | EC | gene rule | PMID
FASm220 | 3 H+ + (S)-Methylmalonyl-CoA + 2 NADPH + Arachidic acid -> CO2 + CoA + H2O + 2 NADP+ + Methyl behenic acid | cytosol | - | WP_012653957.1 | -
FASm240 | 3 H+ + (S)-Methylmalonyl-CoA + 2 NADPH + Methyl behenic acid -> CO2 + CoA + H2O + 2 NADP+ + Dimethyl lignoceric acid | cytosol | - | WP_012653957.1 | -
FASm260 | 3 H+ + (S)-Methylmalonyl-CoA + 2 NADPH + Dimethyl lignoceric acid -> CO2 + CoA + H2O + 2 NADP+ + Tri-methyl hexacosanoate | cytosol | - | WP_012653957.1 | -
FASm280 | 3 H+ + (S)-Methylmalonyl-CoA + 2 NADPH + Tri-methyl hexacosanoate -> CO2 + CoA + H2O + 2 NADP+ + Tetra-methyl octacosanoate | cytosol | - | WP_012653957.1 | -
PDIMAS | 2 H+ + 2 Tetra-methyl octacosanoate + Phthiocerol A -> 2 H2O + Phthiocerol dimycocerosate A (Mtb) | cytosol | - | WP_015918425.1 | -
GGLUCT2 | 5 L Glutamyl L alanine -> L-Alanine + 5-Oxoproline | cytosol | - | - | -
ARACHTA | Acyl carrier protein + Arachidyl coenzyme A <-> CoA + Eicosanoyl-ACP (n-C20:0) | cytosol | - | - | -
PREPTHS | 14 H+ + 2 Malonyl-CoA + 2 (S)-Methylmalonyl-CoA + 10 NADPH + Eicosanoyl-ACP (n-C20:0) -> 2 CO2 + 4 CoA + 5 H2O + 10 NADP+ + Phthiocerol precursor bound ACP | cytosol | - | WP_012653957.1 and WP_012653958.1 and WP_015918419.1 | -
PREPHACPH | H2O + Phthiocerol precursor bound ACP -> Acyl carrier protein + H+ + Phthiocerol precursor | cytosol | - | - | -
PREPTTA | Acyl carrier protein + Phthiocerol precursor bound coenzyme A <-> CoA + Phthiocerol precursor bound ACP | cytosol | - | - | -
FACOALPREPH | ATP + CoA + Phthiocerol precursor -> AMP + Diphosphate + Phthiocerol precursor bound coenzyme A | cytosol | - | WP_015918425.1 | -
PHTHDLS | H+ + Phthiocerol precursor -> CO2 + Phthiodolone | cytosol | - | - | -
PHTHS | S-Adenosyl-L-methionine + NADPH + Phthiodolone -> S-Adenosyl-L-homocysteine + NADP+ + Phthiocerol A | cytosol | - | - | -

Genes: WP_015918425.1, WP_012653957.1, WP_012653958.1, WP_015918419.1